MapMan bin: Cell division > cell cycle organisation > metaphase to anaphase transition > Anaphase-Promoting Complex/Cyclosome (APC/C)-dependent ubiquitination > APC/C E3 ubiquitin protein ligase complex > arc lamp subcomplex > component APC6
Species: Spirodela polyrhiza
Database: MapMan bin assignment (MapMan store resource 545)
Identifier: 13.2.4.1.1.2.2
Parent bin: Cell division > cell cycle organisation > metaphase to anaphase transition > Anaphase-Promoting Complex/Cyclosome (APC/C)-dependent ubiquitination > APC/C E3 ubiquitin protein ligase complex > arc lamp subcomplex

Genes assigned to this bin (1):
- spipo19g0006300
